One subsystem of phaeogem Ectocarpus subulatus, a genome-scale metabolic model of Ectocarpus subulatus: 5 reactions and 16 genes.

- γ-L-glutamyl 5-phosphate -> 5-oxo-L-proline + phosphate + H+ in the cytosol. RXN-19022, no gene assigned.
- ATP + 5-oxo-L-proline + 2 H2O -> H+ + L-glutamate + phosphate + ADP in the cytosol. 5-Oxoproline amidohydrolase (ATP-hydrolysing), encoded by (EsuBft91_28) or (EsuBft245_2) or (EsuBft2845_3) or (EsuBft64_18) or (EsuBft91_29) or (EsuBft3510_3) or (EsuBft3510_4) or (EsuBft3510_2).
- a [protein] with an N-terminal L-glutamine -> a [protein] with an N-terminal 5-oxo-L-proline + ammonium in the cytosol. RXN-19145, encoded by (EsuBft5241_2) or (EsuBft525_23) or (EsuBft525_21) or (EsuBft525_20) or (EsuBft525_22).
- a [protein] with an N-terminal 5-oxo-L-proline + H2O -> 5-oxo-L-proline + a peptide in the cytosol. 5-oxoprolyl-peptidase, encoded by (EsuBft1256_7) or (EsuBft3104_2) or (EsuBft3104_2 and EsuBft681_3).
- a [protein] with an N-terminal L-glutamate -> a [protein] with an N-terminal 5-oxo-L-proline + H2O in the cytosol. RXN-19146, no gene assigned.

Genes: EsuBft91_28, EsuBft245_2, EsuBft2845_3, EsuBft64_18, EsuBft91_29, EsuBft3510_3, EsuBft3510_4, EsuBft3510_2, EsuBft1256_7, EsuBft3104_2, EsuBft681_3, EsuBft5241_2, EsuBft525_23, EsuBft525_21, EsuBft525_20, EsuBft525_22

Subsystem: 5-oxo-L-proline metabolism